Peptide metabolism in Veillonella ratti ACS-216-V-Col6b
Subsystem of AGORA 1.03 Veillonella ratti ACS-216-V-Col6b, a genome-scale metabolic model of Veillonella ratti ACS-216-V-Col6b. It holds 18 reactions and 3 genes.

1. Hydrolysis of L-alanyl-L-aspartate (ALAASP1c)
   L-alanyl-L-aspartate + H2O <-> L-alanine + L-aspartate(1-)  (cytosol)
   Genes: g.28045.CDS.488 or g.28045.CDS.1644 or g.28045.CDS.1714

2. Hydrolysis of L-alanyl-L-glutamine (ALAGLN1c)
   L-alanyl-L-glutamine + H2O <-> L-alanine + L-glutamine  (cytosol)
   Genes: g.28045.CDS.488 or g.28045.CDS.1644 or g.28045.CDS.1714

3. Hydrolysis of L-alanyl-L-glutamate (ALAGLU1c)
   L-alanyl-L-glutamate + H2O <-> L-alanine + L-glutamate(1-)  (cytosol)
   Genes: g.28045.CDS.488 or g.28045.CDS.1644 or g.28045.CDS.1714

4. Hydrolysis of L-alanylglycine (ALAGLY1c)
   L-alanylglycine + H2O <-> L-alanine + Glycine  (cytosol)
   Genes: g.28045.CDS.488 or g.28045.CDS.1644 or g.28045.CDS.1714

5. Hydrolysis of L-alanyl-L-histidine (ALAHIS1c)
   L-alanyl-L-histidine + H2O <-> L-alanine + L-histidine  (cytosol)
   Genes: g.28045.CDS.488 or g.28045.CDS.1644 or g.28045.CDS.1714

6. Hydrolysis of L-alanyl-L-leucine (ALALEU1c)
   L-alanyl-L-leucine + H2O <-> L-alanine + L-leucine  (cytosol)
   Genes: g.28045.CDS.488 or g.28045.CDS.1644 or g.28045.CDS.1714

7. Hydrolysis of L-alanyl-L-threonine (ALATHR1c)
   L-alanyl-L-threonine + H2O <-> L-alanine + L-threonine  (cytosol)
   Genes: g.28045.CDS.488 or g.28045.CDS.1644 or g.28045.CDS.1714

8. Hydrolysis of L-methionyl-L-alanine (METALA1c)
   H2O + L-methionyl-L-alanine <-> L-alanine + L-methionine  (cytosol)
   Genes: g.28045.CDS.488 or g.28045.CDS.1644 or g.28045.CDS.1714

9. Hydrolysis of Glycyl-L-methionine (GLYMET1c)
   Glycyl-L-methionine + H2O <-> Glycine + L-methionine  (cytosol)
   Genes: g.28045.CDS.488 or g.28045.CDS.1644 or g.28045.CDS.1714

10. Hydrolysis of Glycyl-L-asparagine (GLYASN1c)
   Glycyl-L-asparagine + H2O <-> L-asparagine + Glycine  (cytosol)
   Genes: g.28045.CDS.488 or g.28045.CDS.1644 or g.28045.CDS.1714

11. Hydrolysis of Glycyl-L-aspartate (GLYASP1c)
   Glycyl-L-aspartate + H2O <-> L-aspartate(1-) + Glycine  (cytosol)
   Genes: g.28045.CDS.488 or g.28045.CDS.1644 or g.28045.CDS.1714

12. Hydrolysis of Glycyl-L-glutamine (GLYGLN1c)
   Glycyl-L-glutamine + H2O <-> L-glutamine + Glycine  (cytosol)
   Genes: g.28045.CDS.488 or g.28045.CDS.1644 or g.28045.CDS.1714

13. Hydrolysis of Glycyl-L-glutamate (GLYGLU1c)
   Glycyl-L-glutamate + H2O <-> L-glutamate(1-) + Glycine  (cytosol)
   Genes: g.28045.CDS.488 or g.28045.CDS.1644 or g.28045.CDS.1714

14. Hydrolysis of Glycylleucine (GLYLEUHYDROc), EC 3.4.11.2
   Glycylleucine + H2O <-> Glycine + L-leucine  (cytosol)
   Genes: g.28045.CDS.488 or g.28045.CDS.1644 or g.28045.CDS.1714

15. Hydrolysis of Glycylphenylalanine (GLYPHEHYc), EC 3.4.11.2, 3.4.13
   Glycylphenylalanine + H2O <-> Glycine + L-phenylalanine  (cytosol)
   Genes: g.28045.CDS.488 or g.28045.CDS.1644 or g.28045.CDS.1714

16. Hydrolysis of Prolylglycine (GLYPROPRO1c), EC 3.4.13.18
   Glycylproline + H2O <-> Glycine + L-proline  (cytosol)
   Genes: g.28045.CDS.488 or g.28045.CDS.1644 or g.28045.CDS.1714

17. Hydrolysis of Glycyl-L-tyrosine (GLYTYR1c)
   Glycyl-L-tyrosine + H2O <-> Glycine + L-tyrosine  (cytosol)
   Genes: g.28045.CDS.488 or g.28045.CDS.1644 or g.28045.CDS.1714

18. Gly-Cys aminopeptidase (AMPTASEGC)
   Gly-Cys + H2O -> L-cysteine + Glycine  (cytosol)
   Genes: g.28045.CDS.488 or g.28045.CDS.1644 or g.28045.CDS.1714

Genes: g.28045.CDS.488, g.28045.CDS.1644, g.28045.CDS.1714